A KEGG organism pathway
Organism: Clupea harengus (Atlantic herring) (Eukaryotes > Animals > Fishes > other Teleostei)
The steps and any description are KEGG's general ones. This genome's genes are matched to them by orthology.

Reactions:
  5'-Deoxy-5-fluorocytidine => Doxifluridine (JP19/INN). 5'-Deoxy-5-fluorocytidine + H2O <=> 5'-Deoxy-5-fluorouridine + Ammonia (R08221, EC 3.5.4.5). Catalysed by cytidine deaminase: cdab (105898129), zgc:103586 (105907191), cdaa (105912702).
  Doxifluridine (JP19/INN) => Fluorouracil (JP19/USP/INN). 5'-Deoxy-5-fluorouridine + Orthophosphate <=> 5-FU + 5-Deoxyribose-1-phosphate (R08222, EC 2.4.2.4). Catalysed by thymidine phosphorylase: tymp (105897530).
  Fluorouracil (JP19/USP/INN) => 5,6-Dihydro-5-fluorouracil. 5-FU + NADPH + H+ <=> 5,6-Dihydro-5-fluorouracil + NADP+ (R08226, EC 1.3.1.2). Catalysed by dihydropyrimidine dehydrogenase (NADP+): dpyda (105889391), dpydb (105910742).
  5,6-Dihydro-5-fluorouracil => alpha-Fluoro-beta-ureidopropionic acid. 5,6-Dihydro-5-fluorouracil + H2O <=> alpha-Fluoro-beta-ureidopropionic acid (R08227, EC 3.5.2.2). Catalysed by dihydropyrimidinase: dpys (105896375).
  alpha-Fluoro-beta-ureidopropionic acid => alpha-Fluoro-beta-alanine. alpha-Fluoro-beta-ureidopropionic acid + H2O <=> alpha-Fluoro-beta-alanine + CO2 + Ammonia (R08228, EC 3.5.1.6). Catalysed by beta-ureidopropionase: upb1 (105911351).
  Fluorouracil (JP19/USP/INN) <=> 5-Fluorouridine. 5-FU + alpha-D-Ribose 1-phosphate <=> 5-Fluorouridine + Orthophosphate (R08229, EC 2.4.2.3). Catalysed by uridine phosphorylase: 105902643.
  5-Fluorouridine => 5-Fluorouridine monophosphate. 5-Fluorouridine + ATP <=> 5-Fluorouridine monophosphate + ADP (R08232, EC 2.7.1.48). Catalysed by uridine kinase: uck2b (105891337), si:ch211-243j20.2 (105892978), uck2a (105900889), uck1 (105902552), uckl1a (105906370), uckl1b (105912750).
  5-Fluorouridine monophosphate => 5-Fluorouridine diphosphate. ATP + 5-Fluorouridine monophosphate <=> ADP + 5-Fluorouridine diphosphate (R11891, EC 2.7.4.14). Catalysed by UMP-CMP kinase: cmpk1 (105891328).
  5-Fluorouridine diphosphate => 5-Fluorodeoxyuridine diphosphate. 5-Fluorodeoxyuridine diphosphate + Thioredoxin disulfide + H2O <=> 5-Fluorouridine diphosphate + Thioredoxin (R11893, EC 1.17.4.1). Catalysed by ribonucleoside-diphosphate reductase subunit M1: rrm1 (105889624); ribonucleoside-diphosphate reductase subunit M2: rrm2 (105897030), 105897033, rrm2b (105907689).
  5-Fluorodeoxyuridine diphosphate => 5-Fluorodeoxyuridine triphosphate. ATP + 5-Fluorodeoxyuridine diphosphate <=> ADP + 5-Fluorodeoxyuridine triphosphate (R11895, EC 2.7.4.6). Catalysed by nucleoside-diphosphate kinase: nme2a (105888803), nme3 (105890765), nme4 (105894955), nme6 (105897749), 105913039, nme7 (122131893).
  5-Fluorodeoxyuridine triphosphate => 5-Fluorodeoxyuridine monophosphate. 5-Fluorodeoxyuridine triphosphate + H2O <=> 5-Fluorodeoxyuridine monophosphate + Diphosphate (R11896, EC 3.6.1.23). Catalysed by dUTP diphosphatase: dut (105889050).
  5-Fluorodeoxyuridine monophosphate => 5-Fluorodeoxyuridine diphosphate. ATP + 5-Fluorodeoxyuridine monophosphate <=> ADP + 5-Fluorodeoxyuridine diphosphate (R11892, EC 2.7.4.14). Catalysed by UMP-CMP kinase: cmpk1.
  5-Fluorouridine diphosphate => 5-Fluorouridine triphosphate. ATP + 5-Fluorouridine diphosphate <=> ADP + 5-Fluorouridine triphosphate (R11894, EC 2.7.4.6). Catalysed by nucleoside-diphosphate kinase: nme2a, nme3, nme4, nme6, 105913039, nme7.
  Fluorouracil (JP19/USP/INN) <=> Floxuridine (USP/INN). 5-FU + 2-Deoxy-D-ribose 1-phosphate <=> 5-Fluorodeoxyuridine + Orthophosphate (R08230, EC 2.4.2.4). Catalysed by thymidine phosphorylase: tymp.
  Floxuridine (USP/INN) => 5-Fluorodeoxyuridine monophosphate. 5-Fluorodeoxyuridine + ATP <=> 5-Fluorodeoxyuridine monophosphate + ADP (R08233, EC 2.7.1.21). Catalysed by thymidine kinase: tk2 (105897814), tk1 (105904693).
  Fluorouracil (JP19/USP/INN) => 5-Fluorouridine monophosphate. 5-FU + 5-Phospho-alpha-D-ribose 1-diphosphate <=> 5-Fluorouridine monophosphate + Diphosphate (R08231, EC 2.4.2.10). Catalysed by uridine monophosphate synthetase: umps (105902686).
  Mercaptopurine (INN) => 6-Thiourate. 6-Mercaptopurine + 2 H2O + 2 Oxygen <=> 6-Thiourate + 2 Hydrogen peroxide (R08235, EC 1.17.3.2). Catalysed by xanthine dehydrogenase/oxidase: xdh (105908236).
  Mercaptopurine (INN) => 6-Methylmercaptopurine. 6-Mercaptopurine + S-Adenosyl-L-methionine <=> 6-Methylmercaptopurine + S-Adenosyl-L-homocysteine (R08236, EC 2.1.1.67). Catalysed by thiopurine S-methyltransferase: 105909033.
  6-Methylmercaptopurine => 6-Methylthiopurine 5'-monophosphate ribonucleotide. 6-Methylmercaptopurine + 5-Phospho-alpha-D-ribose 1-diphosphate <=> 6-Methylthiopurine 5'-monophosphate ribonucleotide + Diphosphate (R08238, EC 2.4.2.8). Catalysed by hypoxanthine phosphoribosyltransferase: hprt1 (105912559), hprt1l (122131979).
  Mercaptopurine (INN) => 6-Thioinosine-5'-monophosphate. 6-Mercaptopurine + 5-Phospho-alpha-D-ribose 1-diphosphate <=> 6-Thioinosine-5'-monophosphate + Diphosphate (R08237, EC 2.4.2.8). Catalysed by hypoxanthine phosphoribosyltransferase: hprt1, hprt1l.
  6-Thioinosine-5'-monophosphate => 6-Methylthiopurine 5'-monophosphate ribonucleotide. 6-Thioinosine-5'-monophosphate + S-Adenosyl-L-methionine <=> 6-Methylthiopurine 5'-monophosphate ribonucleotide + S-Adenosyl-L-homocysteine (R08239, EC 2.1.1.67). Catalysed by thiopurine S-methyltransferase: 105909033.
  6-Thioinosine-5'-monophosphate => 6-Thioxanthine 5'-monophosphate. 6-Thioinosine-5'-monophosphate + NAD+ + H2O <=> 6-Thioxanthine 5'-monophosphate + NADH + H+ (R08240, EC 1.1.1.205). Catalysed by IMP dehydrogenase: impdh1b (105904091), impdh2 (105906414), impdh1a (105910379).
  6-Thioxanthine 5'-monophosphate => 6-Thioguanosine monophosphate. 6-Thioxanthine 5'-monophosphate + ATP + L-Glutamine + H2O <=> 6-Thioguanosine monophosphate + AMP + Diphosphate + L-Glutamate (R08244, EC 6.3.5.2). Catalysed by GMP synthase (glutamine-hydrolysing): gmps (105897185).
  6-Thioguanosine monophosphate => 6-Methylthioguanosine monophosphate. 6-Thioguanosine monophosphate + S-Adenosyl-L-methionine <=> 6-Methylthioguanosine monophosphate + S-Adenosyl-L-homocysteine (R08246, EC 2.1.1.67). Catalysed by thiopurine S-methyltransferase: 105909033.
  6-Mercaptopurine ribonucleoside triphosphate => 6-Thioinosine-5'-monophosphate. 6-Mercaptopurine ribonucleoside triphosphate + H2O <=> 6-Thioinosine-5'-monophosphate + Diphosphate (R08243, EC 3.6.1.66). Catalysed by XTP/dITP diphosphohydrolase: itpa (122131156).
  Tioguanine (INN) => 6-Thioguanosine monophosphate. Thioguanine + 5-Phospho-alpha-D-ribose 1-diphosphate <=> 6-Thioguanosine monophosphate + Diphosphate (R08245, EC 2.4.2.8). Catalysed by hypoxanthine phosphoribosyltransferase: hprt1, hprt1l.
  Hepatotoxins => R-S-Glutathione. Hepatotoxins + Glutathione <=> R-S-Glutathione (R11905, EC 2.5.1.18). Catalysed by glutathione S-transferase: gstt2 (105890009), gstt1b (105893290), mgst3b (105896098), 105896937, 105896949, 105897304, 105900059, 105903652, 105903653, 105903691, 105903692, mgst2 (105906289), 105910766, 105911621, 116217868, 116222147; glutathione S-transferase P: 105893541, 105893620.
  SN-38 => SN38 glucuronide. SN-38 + UDP-glucuronate <=> SN38 glucuronide + UDP (R08259, EC 2.4.1.17). Catalysed by glucuronosyltransferase: 105888950, 105888953, 105888961, 105892331, 105892333, 105892510, 105892771, ugt1b1 (105893326), 105898547, ugt5g2 (105902367), 105902453, 105902454, 105902534, 105902657, 105902658, 105902661, ugt2b3 (105902920), 105903084, 105903105, ugt5e1 (105906375), 116217914, 116219999, 116225256, 122128480, 122130402, 122130403, ugt5d1 (122130981), 122132950.
  SN38 glucuronide => SN-38. SN38 glucuronide + H2O <=> SN-38 + D-Glucuronate (R08260, EC 3.2.1.31). Catalysed by beta-glucuronidase: gusb (105896092).

The pathway described above: Drug metabolism - other enzymes - Clupea harengus (Atlantic herring)
KEGG pathway char00983
Class: Metabolism > Xenobiotics biodegradation and metabolism
